A KEGG organism pathway
Organism: Oryx dammah (scimitar-horned oryx) (Eukaryotes > Animals > Mammals > Artiodactyla)
The steps and any description are KEGG's general ones. This genome's genes are matched to them by orthology.

Reactions:
- 3-Methyl-2-oxobutanoic acid => L-Valine. L-Valine + 2-Oxoglutarate <=> 3-Methyl-2-oxobutanoic acid + L-Glutamate (R01214, EC 2.6.1.42). Catalysed by branched-chain amino acid aminotransferase: BCAT1 (120858491), BCAT2 (120872166).
- (S)-3-Methyl-2-oxopentanoic acid => L-Isoleucine. L-Isoleucine + 2-Oxoglutarate <=> (S)-3-Methyl-2-oxopentanoic acid + L-Glutamate (R02199, EC 2.6.1.42). Catalysed by branched-chain amino acid aminotransferase: BCAT1, BCAT2.
- L-Threonine => 2-Oxobutanoate. L-Threonine <=> 2-Oxobutanoate + Ammonia (R00996, EC 4.3.1.19). Catalysed by L-serine/L-threonine ammonia-lyase: SDS (120871601), SDSL (120871611).
- L-Leucine <=> 4-Methyl-2-oxopentanoate. L-Leucine + 2-Oxoglutarate <=> 4-Methyl-2-oxopentanoate + L-Glutamate (R01090, EC 2.6.1.42). Catalysed by branched-chain amino acid aminotransferase: BCAT1, BCAT2.

Name of this pathway: Valine, leucine and isoleucine biosynthesis - Oryx dammah (scimitar-horned oryx)
KEGG pathway oda00290
Class: Metabolism > Amino acid metabolism
